RHOJ GTPase cycle

Organism: Drosophila melanogaster
Source: Reactome R-DME-9013409

Inferred computationally, by protein orthology, from the curated human pathway; names of forms and residue numbers follow that pathway's proteins.

Evidence (PubMed): 12456725, 10967094, 14521508, 27556037, 24397187, 22103495, 14631756

Parent pathway: RHO GTPase cycle

Steps in order:

(1) RHOJ GEFs activate RHOJ
Reaction: RHOJ:GDP [plasma membrane] + GTP [cytosol] => RHOJ:GTP [plasma membrane] + GDP [cytosol]
Catalysed by: RHOJ GEFs [cytosol], guanyl-nucleotide exchange factor activity
Where:
  RHOJ:GDP = complex of RHOJ (Cdc42), GDP
  RHOJ:GTP = complex of RHOJ (Cdc42), GTP
  RHOJ GEFs = any of Zir(1-2099), TRIO
Evidence (PubMed): 15304341, 23255595, 23029280, 15710388
Next: step 2

(2) RHOJ GAPs stimulate RHOJ GTPase activity
Reaction: RHOJ:GTP [plasma membrane] + H2O [cytosol] => RHOJ:GDP [plasma membrane] + Pi [cytosol]
Catalysed by: RHOJ GAPs [cytosol], GTPase activator activity
Where:
  RHOJ GAPs = any of RhoGAP68F(1-439), Graf(1-814), RhoGAPp190(1-1499), CdGAPr(1-2087), OCRL, Pi3K21B(1-724), RhoGAP100F(1-735)
Evidence (PubMed): 31871319, 27481945

Participating genes (10): CdGAPr, Cdc42, Graf, Ocrl, Pi3K21B, RhoGAP100F, RhoGAP68F, RhoGAPp190, Zir, trio